One subsystem of EMBL GEMs Smaragdicoccus niigatensis DSM 44881 NBRC 103563, a genome-scale metabolic model of Smaragdicoccus niigatensis DSM 44881 NBRC 103563: 6 reactions and 11 genes.
The model file names no subsystems; reactions are grouped by the subsystem or pathway that their identifiers have in BiGG, VMH, KEGG or MetaCyc, so a group may be only a fragment of its pathway.

- Mycothiol (reduced) + Bimane -> 2 H+ + Bimane conjugated mycothiol (mtb) in the cytosol. BMNMSHS, no gene assigned.
- ATP + L-Cysteine + 1D-myo-inositol 2-deoxy-D-glucopyranoside -> AMP + 2 H+ + Diphosphate + Cys-1D-myo-inositol 2-deoxy-D-glucopyranoside in the cytosol. Cys-1D-myo-inositol 2-deoxy-D-glucopyranoside synthase, encoded by WP_018162246.1.
- 2 H+ [cytosol] + Menaquinol 8 [cytosol] + 0.5 O2 [cytosol] -> H2O [cytosol] + Menaquinone 8 [cytosol] + 2 H+ [extracellular space]. CYTBD2, encoded by WP_018159811.1 and WP_018159812.1 and WP_018159814.1 and WP_026306240.1.
- Formyl-CoA + H2O -> CoA + Formate + H+ in the cytosol. Formyl coa hydrolase (EC 3.1.2.10), encoded by WP_018160648.1.
- Hydrogen peroxide + Methanol -> Formaldehyde + 2 H2O in the cytosol. Peroxidase (multiple substrates) (EC 1.11.1.7), encoded by WP_026306615.1.
- Formaldehyde + H2O + NAD+ -> Formate + 2 H+ + NADH in the cytosol. Aldehyde dehydrogenase  formaldehyde  NAD (EC 1.2.1.46), encoded by WP_018160768.1 or WP_018162074.1 or WP_026306660.1 or WP_040629975.1.

Genes: WP_018160768.1, WP_018162074.1, WP_026306660.1, WP_040629975.1, WP_018162246.1, WP_018159811.1, WP_018159812.1, WP_018159814.1, WP_026306240.1, WP_018160648.1, WP_026306615.1

Subsystem: Redox Metabolism